Phosphatidylglycerol biosynthesis in Tahibacter aquaticus

Class: Phospholipid metabolism. Proteins placed by automatic annotation (unreviewed entries).

Sub-pathway: phosphatidylglycerol from CDP-diacylglycerol
Step 2 of 2: phosphatidylglycerophosphatase (EC 3.1.3.27). Genes: DFR29_101373 (A0A4R6ZAL9)
  a 1,2-diacyl-sn-glycero-3-phospho-(1'-sn-glycero-3'-phosphate) + H2O = a 1,2-diacyl-sn-glycero-3-phospho-(1'-sn-glycerol) + phosphate [RHEA:33751]
